# Selenocompound metabolism - Cyclobacterium xiamenense
KEGG pathway cxi00450
Organism: Cyclobacterium xiamenense (Prokaryotes > Bacteria > Bacteroidota > Cyclobacterium)
Genes are placed on KEGG's reference pathway by orthology. The organism may not use every step.
Only part of this genome's gene assignments is listed here.
Class: Metabolism > Metabolism of other amino acids

Reactions
- Hydrogen selenide => Selenophosphoric acid. ATP + Hydrogen selenide + H2O <=> AMP + Selenophosphoric acid + Orthophosphate (R03595, EC 2.7.9.3). Catalysed by selenide, water dikinase: selD (ABWH99_04465).
- L-Seryl-tRNA(Sec) + Selenophosphoric acid => L-Selenocysteinyl-tRNA(Sec). L-Seryl-tRNA(Sec) + Selenophosphoric acid <=> L-Selenocysteinyl-tRNA(Sec) + Orthophosphate (R08219, EC 2.9.1.1). Catalysed by L-seryl-tRNA(Ser) seleniumtransferase: ABWH99_03555.
- Selenate => Adenylyl selenate. ATP + Selenate <=> Diphosphate + Adenylyl selenate (R04929, EC 2.7.7.4). Catalysed by sulfate adenylyltransferase subunit 2: cysD (ABWH99_16280).
- Selenohomocysteine => L-Selenomethionine. Selenohomocysteine + 5-Methyltetrahydropteroyltri-L-glutamate <=> L-Selenomethionine + Tetrahydropteroyltri-L-glutamate (R09365, EC 2.1.1.13). Catalysed by 5-methyltetrahydrofolate--homocysteine methyltransferase: metH (ABWH99_17220).
- L-Selenomethionine => Selenomethionyl-tRNA(Met). ATP + L-Selenomethionine + tRNA(Met) <=> AMP + Diphosphate + Selenomethionyl-tRNA(Met) (R04773, EC 6.1.1.10). Catalysed by methionyl-tRNA synthetase: metG (ABWH99_16645).
